Organism: Diceros bicornis minor. Proteins placed by automatic annotation (unreviewed entries).

Member: 3-hydroxyacyl-[acyl-carrier-protein] dehydratase (EC 4.2.1.59); 3-oxoacyl-[acyl-carrier-protein] reductase (EC 1.1.1.100); beta-ketoacyl-[acyl-carrier-protein] synthase I (EC 2.3.1.41); [acyl-carrier-protein] S-malonyltransferase (EC 2.3.1.39); enoyl-[acyl-carrier-protein] reductase (NADPH, Re-specific) (EC 1.3.1.39); enoyl-[acyl-carrier-protein] reductase (EC 1.3.1.104); [acyl-carrier-protein] S-acetyltransferase (EC 2.3.1.38); oleoyl-[acyl-carrier-protein] hydrolase (EC 3.1.2.14). Genes: HPG69_012638 (A0A7J7EB26)
  a (3R)-hydroxyacyl-[ACP] = a (2E)-enoyl-[ACP] + H2O [RHEA:13097]
  (3R)-hydroxydecanoyl-[ACP] = (2E)-decenoyl-[ACP] + H2O [RHEA:41860]
  a (3R)-hydroxyacyl-[ACP] + NADP(+) = a 3-oxoacyl-[ACP] + NADPH + H(+) [RHEA:17397]
  a fatty acyl-[ACP] + malonyl-[ACP] + H(+) = a 3-oxoacyl-[ACP] + holo-[ACP] + CO2 [RHEA:22836]
  holo-[ACP] + malonyl-CoA = malonyl-[ACP] + CoA [RHEA:41792]
  octanoyl-[ACP] + malonyl-[ACP] + H(+) = 3-oxodecanoyl-[ACP] + holo-[ACP] + CO2 [RHEA:41852]
  dodecanoyl-[ACP] + malonyl-[ACP] + H(+) = 3-oxotetradecanoyl-[ACP] + holo-[ACP] + CO2 [RHEA:41884]
  decanoyl-[ACP] + malonyl-[ACP] + H(+) = 3-oxododecanoyl-[ACP] + holo-[ACP] + CO2 [RHEA:41868]
  hexanoyl-[ACP] + malonyl-[ACP] + H(+) = 3-oxooctanoyl-[ACP] + holo-[ACP] + CO2 [RHEA:41836]
  tetradecanoyl-[ACP] + malonyl-[ACP] + H(+) = 3-oxohexadecanoyl-[ACP] + holo-[ACP] + CO2 [RHEA:41900]
  butanoyl-[ACP] + malonyl-[ACP] + H(+) = 3-oxohexanoyl-[ACP] + holo-[ACP] + CO2 [RHEA:41820]
  a 2,3-saturated acyl-[ACP] + NADP(+) = a (2E)-enoyl-[ACP] + NADPH + H(+) [RHEA:22564]
  (3R)-hydroxyhexadecanoyl-[ACP] = (2E)-hexadecenoyl-[ACP] + H2O [RHEA:41908]
  (3R)-hydroxyoctanoyl-[ACP] = (2E)-octenoyl-[ACP] + H2O [RHEA:41844]
  3-oxohexadecanoyl-[ACP] + NADPH + H(+) = (3R)-hydroxyhexadecanoyl-[ACP] + NADP(+) [RHEA:41904]
  3-oxobutanoyl-[ACP] + NADPH + H(+) = (3R)-hydroxybutanoyl-[ACP] + NADP(+) [RHEA:41804]
  3-oxohexanoyl-[ACP] + NADPH + H(+) = (3R)-hydroxyhexanoyl-[ACP] + NADP(+) [RHEA:41824]
  hexadecanoyl-[ACP] + malonyl-[ACP] + H(+) = 3-oxooctadecanoyl-[ACP] + holo-[ACP] + CO2 [RHEA:41916]
  (3R)-hydroxydodecanoyl-[ACP] = (2E)-dodecenoyl-[ACP] + H2O [RHEA:41876]
  (2E)-butenoyl-[ACP] + NADPH + H(+) = butanoyl-[ACP] + NADP(+) [RHEA:41812]
  3-oxooctanoyl-[ACP] + NADPH + H(+) = (3R)-hydroxyoctanoyl-[ACP] + NADP(+) [RHEA:41840]
  (3R)-hydroxyhexanoyl-[ACP] = (2E)-hexenoyl-[ACP] + H2O [RHEA:41828]
  3-oxodecanoyl-[ACP] + NADPH + H(+) = (3R)-hydroxydecanoyl-[ACP] + NADP(+) [RHEA:41856]
  (3R)-hydroxytetradecanoyl-[ACP] = (2E)-tetradecenoyl-[ACP] + H2O [RHEA:41892]
  (3R)-hydroxybutanoyl-[ACP] = (2E)-butenoyl-[ACP] + H2O [RHEA:41808]
  (2E)-tetradecenoyl-[ACP] + NADPH + H(+) = tetradecanoyl-[ACP] + NADP(+) [RHEA:41896]
  3-oxododecanoyl-[ACP] + NADPH + H(+) = (3R)-hydroxydodecanoyl-[ACP] + NADP(+) [RHEA:41872]
  acetyl-[ACP] + malonyl-[ACP] + H(+) = 3-oxobutanoyl-[ACP] + holo-[ACP] + CO2 [RHEA:41800]
  3-oxotetradecanoyl-[ACP] + NADPH + H(+) = (3R)-hydroxytetradecanoyl-[ACP] + NADP(+) [RHEA:41888]
  (2E)-octenoyl-[ACP] + NADPH + H(+) = octanoyl-[ACP] + NADP(+) [RHEA:41848]
  (3R)-hydroxyoctadecanoyl-[ACP] = (2E)-octadecenoyl-[ACP] + H2O [RHEA:41924]
  (2E)-decenoyl-[ACP] + NADPH + H(+) = decanoyl-[ACP] + NADP(+) [RHEA:41864]
  (2E)-dodecenoyl-[ACP] + NADPH + H(+) = dodecanoyl-[ACP] + NADP(+) [RHEA:41880]
  holo-[ACP] + acetyl-CoA = acetyl-[ACP] + CoA [RHEA:41788]
  hexadecanoyl-[ACP] + H2O = hexadecanoate + holo-[ACP] + H(+) [RHEA:41932]
  (2E)-hexenoyl-[ACP] + NADPH + H(+) = hexanoyl-[ACP] + NADP(+) [RHEA:41832]
  (2E)-hexadecenoyl-[ACP] + NADPH + H(+) = hexadecanoyl-[ACP] + NADP(+) [RHEA:41912]
  3-oxooctadecanoyl-[ACP] + NADPH + H(+) = (3R)-hydroxyoctadecanoyl-[ACP] + NADP(+) [RHEA:41920]
  (2E)-octadecenoyl-[ACP] + NADPH + H(+) = octadecanoyl-[ACP] + NADP(+) [RHEA:41928]
  tetradecanoyl-[ACP] + H2O = tetradecanoate + holo-[ACP] + H(+) [RHEA:30123]
Member: beta-ketoacyl-[acyl-carrier-protein] synthase I (EC 2.3.1.41). Genes: HPG69_013001 (A0A7J7F1J6)
  a fatty acyl-[ACP] + malonyl-[ACP] + H(+) = a 3-oxoacyl-[ACP] + holo-[ACP] + CO2 [RHEA:22836]
  octanoyl-[ACP] + malonyl-[ACP] + H(+) = 3-oxodecanoyl-[ACP] + holo-[ACP] + CO2 [RHEA:41852]
  tetradecanoyl-[ACP] + malonyl-[ACP] + H(+) = 3-oxohexadecanoyl-[ACP] + holo-[ACP] + CO2 [RHEA:41900]
  dodecanoyl-[ACP] + malonyl-[ACP] + H(+) = 3-oxotetradecanoyl-[ACP] + holo-[ACP] + CO2 [RHEA:41884]
  decanoyl-[ACP] + malonyl-[ACP] + H(+) = 3-oxododecanoyl-[ACP] + holo-[ACP] + CO2 [RHEA:41868]
  hexanoyl-[ACP] + malonyl-[ACP] + H(+) = 3-oxooctanoyl-[ACP] + holo-[ACP] + CO2 [RHEA:41836]
  butanoyl-[ACP] + malonyl-[ACP] + H(+) = 3-oxohexanoyl-[ACP] + holo-[ACP] + CO2 [RHEA:41820]
Member: very-long-chain 3-oxoacyl-CoA synthase (EC 2.3.1.199). Genes: ELOVL1 (HPG69_012358, A0A7J7F5X9)
  a very-long-chain acyl-CoA + malonyl-CoA + H(+) = a very-long-chain 3-oxoacyl-CoA + CO2 + CoA [RHEA:32727]
Member: [acyl-carrier-protein] S-malonyltransferase (EC 2.3.1.39). Genes: HPG69_006298 (A0A7J7FPN3)
  holo-[ACP] + malonyl-CoA = malonyl-[ACP] + CoA [RHEA:41792]
Member: very-long-chain (3R)-3-hydroxyacyl-CoA dehydratase (EC 4.2.1.134). Genes: HPG69_007804 (A0A7J7EB44), HPG69_010469 (A0A7J7F7V8), HPG69_010468 (A0A7J7F8M6), HPG69_001787 (A0A7J7FBA8), HPG69_012451 (A0A7J7FLF9)
  a very-long-chain (3R)-3-hydroxyacyl-CoA = a very-long-chain (2E)-enoyl-CoA + H2O [RHEA:45812]
  (3R)-hydroxyhexadecanoyl-CoA = (2E)-hexadecenoyl-CoA + H2O [RHEA:39159]

Pathway: fatty acid biosynthesis (lipid metabolism) in Diceros bicornis minor.
